CTP biosynthesis via de novo pathway in Asticcacaulis benevestitus DSM 16100 = ATCC BAA-896

Class: Pyrimidine metabolism. Proteins placed by automatic annotation (unreviewed entries).

Sub-pathway: UDP from UMP (UMPK route)
Step 1 of 1: UMP kinase (EC 2.7.4.22). Genes: pyrH (ABENE_06725, V4Q0N0)
  UMP + ATP = UDP + ADP [RHEA:24400]

Sub-pathway: CTP from UDP
Step 2 of 2: CTP synthase (glutamine hydrolyzing) (EC 6.3.4.2). Genes: pyrG (ABENE_01475, V4Q8N2)
  UTP + L-glutamine + ATP + H2O = CTP + L-glutamate + ADP + phosphate + 2 H(+) [RHEA:26426]
  UTP + NH4(+) + ATP = CTP + ADP + phosphate + 2 H(+) [RHEA:16597]
  L-glutamine + H2O = L-glutamate + NH4(+) [RHEA:15889]
